Fatty acid biosynthesis in Legionella drancourtii LLAP12

Class: Lipid metabolism. Proteins placed by automatic annotation (unreviewed entries).

Member: enoyl-[acyl-carrier-protein] reductase (NADH) (EC 1.3.1.9). Genes: LDG_5543 (G9EK22), LDG_6352 (G9EM88), LDG_7054 (G9EP72)
  a 2,3-saturated acyl-[ACP] + NAD(+) = a (2E)-enoyl-[ACP] + NADH + H(+) [RHEA:10240]
Member: beta-ketoacyl-[acyl-carrier-protein] synthase III (EC 2.3.1.180). Genes: fabH (LDG_7756, G9ER45)
  malonyl-[ACP] + acetyl-CoA + H(+) = 3-oxobutanoyl-[ACP] + CO2 + CoA [RHEA:12080]
Member: 3-oxoacyl-[acyl-carrier-protein] reductase (EC 1.1.1.100). Genes: LDG_7754 (G9ER43)
  a (3R)-hydroxyacyl-[ACP] + NADP(+) = a 3-oxoacyl-[ACP] + NADPH + H(+) [RHEA:17397]
Member: beta-ketoacyl-[acyl-carrier-protein] synthase I (EC 2.3.1.41); beta-ketoacyl-[acyl-carrier-protein] synthase II (EC 2.3.1.179). Genes: LDG_7568 (G9EQM0), LDG_7752 (G9ER41)
  a fatty acyl-[ACP] + malonyl-[ACP] + H(+) = a 3-oxoacyl-[ACP] + holo-[ACP] + CO2 [RHEA:22836]
  (9Z)-hexadecenoyl-[ACP] + malonyl-[ACP] + H(+) = 3-oxo-(11Z)-octadecenoyl-[ACP] + holo-[ACP] + CO2 [RHEA:55040]
Other members. Genes: acpP (LDG_7753, G9ER42), LDG_8389 (G9ESW2), LDG_8551 (G9ETC0), LDG_8633 (G9ETK1), LDG_8804 (G9EU15)
